Glutathione biosynthesis in Aspergillus ochraceoroseus

Class: Sulfur metabolism. Proteins placed by automatic annotation (unreviewed entries).

Sub-pathway: glutathione from L-cysteine and L-glutamate
Step 1 of 2: glutamate--cysteine ligase (EC 6.3.2.2). Genes: AOCH_005883 (A0A0F8UR03)
  L-cysteine + L-glutamate + ATP = gamma-L-glutamyl-L-cysteine + ADP + phosphate + H(+) [RHEA:13285]
Step 2 of 2: glutathione synthase (EC 6.3.2.3). Genes: AOCH_006507 (A0A0F8UKY3)
  gamma-L-glutamyl-L-cysteine + glycine + ATP = glutathione + ADP + phosphate + H(+) [RHEA:13557]

Not placed at a step:
Other members. Genes: AOCH_001221 (A0A0F8U8P0)
